MapMan bin: Protein homeostasis > proteolysis > cysteine-type peptidase activities > C50-class protease separase (AESP)
Species: Spirodela polyrhiza
Database: MapMan bin assignment (MapMan store resource 545)
Identifier: 19.4.1.6
Parent bin: Protein homeostasis > proteolysis > cysteine-type peptidase activities

Genes assigned to this bin (1):
- spipo15g0024100
